# ADM2
Organism: Gallus gallus

Receptors in cell-cell communication lists:
CALCRL: listed by ConnectomeDB2025; inferred from the human pair; PMID 14615490
RAMP2: listed by ConnectomeDB2025; inferred from the human pair; PMID 30139742
RAMP3: listed by ConnectomeDB2025; inferred from the human pair; PMID 30139742
RBM44: listed by ConnectomeDB2025; inferred from the human pair; PMID 30139742